Lipopolysaccharide biosynthesis in Azoarcus indigens

Class: Bacterial outer membrane biogenesis. Proteins placed by automatic annotation (unreviewed entries).

Member: 3-deoxy-8-phosphooctulonate synthase (EC 2.5.1.55). Genes: kdsA (C7389_101110, A0A4V3BP80)
  D-arabinose 5-phosphate + phosphoenolpyruvate + H2O = 3-deoxy-alpha-D-manno-2-octulosonate-8-phosphate + phosphate [RHEA:14053]
